One subsystem of KBase model GCF_000194625.1, a genome-scale metabolic model of Archaeoglobus veneficus SNP6: 10 reactions.
The model file names no subsystems; reactions are grouped by the subsystem or pathway that their identifiers have in BiGG, VMH, KEGG or MetaCyc, so a group may be only a fragment of its pathway.

- ATP + heptosyl-heptosyl-kdo2-lipidA => ADP + 4 H+ + phospho-heptosyl-heptosyl-kdo2-lipidA in the cytosol. LPS heptose kinase I (LPS core synthesis), no gene assigned.
- ADP-L-glycero-D-manno-heptose + phospho-heptosyl-heptosyl-kdo2-lipidA => ADP + heptosyl-phospho-heptosyl-heptosyl-kdo2-lipidA in the cytosol. heptosyltransferase III (LPS core synthesis), no gene assigned.
- ATP + heptosyl-phospho-heptosyl-heptosyl-kdo2-lipidA => ADP + H+ + phospho-heptosyl-phospho-heptosyl-heptosyl-kdo2-lipidA in the cytosol. LPS heptose kinase II (LPS core synthesis), no gene assigned.
- CMP-KDO + phospho-heptosyl-phospho-heptosyl-heptosyl-kdo2-lipidA => CMP + H+ + kdo-phospho-heptosyl-phospho-heptosyl-heptosyl-kdo2-lipidA in the cytosol. 3-deoxy-D-manno-octulosonic acid transferase III (LPS core biosynthesis), no gene assigned.
- 4 H+ + dTDP-rhamnose + kdo-phospho-heptosyl-phospho-heptosyl-heptosyl-kdo2-lipidA => dTDP + inner core oligosaccharide lipid A in the cytosol. rhamnosyltransferase I (LPS core biosynthesis), no gene assigned.
- UDP-glucose + inner core oligosaccharide lipid A => UDP + 4 H+ + glucosyl-inner core oligosaccharide lipid A in the cytosol. glucosyltransferase I (LPS core synthesis), no gene assigned.
- UDP-glucose + glucosyl-inner core oligosaccharide lipid A => UDP + galactosyl-glucosyl-inner core oligosaccharide lipid A in the cytosol. galactosyltransferase I (LPS core synthesis), no gene assigned.
- UDP-glucose + galactosyl-glucosyl-inner core oligosaccharide lipid A => UDP + glucosyl-galactosyl-glucosyl-inner core oligosaccharide lipid A in the cytosol. glucosyltransferase II (LPS core synthesis), no gene assigned.
- UDP-glucose + glucosyl-galactosyl-glucosyl-inner core oligosaccharide lipid A => UDP + glucosyl-glucosyl-galactosyl-glucosyl-inner core oligosaccharide lipid A in the cytosol. glucosyltransferase III (LPS core synthesis), no gene assigned.
- ADP-L-glycero-D-manno-heptose + glucosyl-glucosyl-galactosyl-glucosyl-inner core oligosaccharide lipid A => ADP + core oligosaccharide lipid A in the cytosol. heptosyltransferase IV (LPS core synthesis), no gene assigned.

Subsystem: Lipopolysaccharide Biosynthesis / Recycling